Target: Fau
Organism: Mus musculus (translated from human by orthology)
Identifier: P62862
Protein name: Ubiquitin-like FUBI-ribosomal protein eS30 fusion protein

Regulation collected from pathway and interaction resources:
1. Map3k14 (Mitogen-activated protein kinase kinase kinase 14) acts on Fau [PhosphoPoint, SPIKE; PMID 14743216, 17145710]
2. Ret (Proto-oncogene tyrosine-protein kinase receptor Ret) acts on Fau [PhosphoPoint, SPIKE; PMID 15677445]
3. Binding partners, no direction known: Cops6 [HPRD, SPIKE; PMID 16169070]